A KEGG organism pathway
Organism: Kocuria rosea (Prokaryotes > Bacteria > Actinomycetota > Kocuria)
Genes are placed on KEGG's reference pathway by orthology. The organism may not use every step.

Reactions
- Formaldehyde => Formate. Formaldehyde + NAD+ + H2O <=> Formate + NADH + H+ (R00604, EC 1.2.1.46). Catalysed by glutathione-independent formaldehyde dehydrogenase: EQG70_02060, fdhA (EQG70_08080).
- Chloroacetaldehyde => Chloroacetic acid. Chloroacetaldehyde + NAD+ + H2O <=> Chloroacetic acid + NADH + H+ (R05286, EC 1.2.1.3). Catalysed by aldehyde dehydrogenase (NAD+): EQG70_08090.
- Chloroacetic acid => Glycolate. Chloroacetic acid + H2O <=> Glycolate + Hydrochloric acid (R05287, EC 3.8.1.2, 3.8.1.3). Catalysed by 2-haloacid dehalogenase: EQG70_02250, EQG70_04975; haloacetate dehalogenase: EQG70_16760.
- trans-3-Chloro-2-propene-1-ol => trans-3-Chloroallyl aldehyde. trans-3-Chloro-2-propene-1-ol + NAD+ <=> trans-3-Chloroallyl aldehyde + NADH + H+ (R05233, EC 1.1.1.1). Catalysed by alcohol dehydrogenase, propanol-preferring: EQG70_16005, adhP (EQG70_12275).
- trans-3-Chloroallyl aldehyde => trans-3-Chloroacrylic acid. trans-3-Chloroallyl aldehyde + H2O <=> trans-3-Chloroacrylic acid + 2 H+ (R05237, EC 1.2.1.3). Catalysed by aldehyde dehydrogenase (NAD+): EQG70_08090.
- cis-3-Chloro-2-propene-1-ol => cis-3-Chloroallyl aldehyde. cis-3-Chloro-2-propene-1-ol + NAD+ <=> cis-3-Chloroallyl aldehyde + NADH + H+ (R05234, EC 1.1.1.1). Catalysed by alcohol dehydrogenase, propanol-preferring: EQG70_16005, adhP.
- cis-3-Chloroallyl aldehyde => cis-3-Chloroacrylic acid. cis-3-Chloroallyl aldehyde + H2O <=> cis-3-Chloroacrylic acid + 2 H+ (R05238, EC 1.2.1.3). Catalysed by aldehyde dehydrogenase (NAD+): EQG70_08090.

Name of this pathway: Chloroalkane and chloroalkene degradation - Kocuria rosea
KEGG pathway krs00625
Class: Metabolism > Xenobiotics biodegradation and metabolism
